A KEGG organism pathway
Organism: Actinomyces marmotae (Prokaryotes > Bacteria > Actinomycetota > Actinomyces)
The steps and any description are KEGG's general ones. This genome's genes are matched to them by orthology.

## Reactions
- 5-Amino-6-(5'-phospho-D-ribitylamino)uracil => 5-Amino-6-(1-D-ribitylamino)uracil. 5-Amino-6-(5'-phospho-D-ribitylamino)uracil + H2O <=> 5-Amino-6-(1-D-ribitylamino)uracil + Orthophosphate (R07280, EC 3.1.3.104). Catalysed by 5-amino-6-(5-phospho-D-ribitylamino)uracil phosphatase: HPC72_09325.
- Riboflavin => FMN. ATP + Riboflavin <=> ADP + FMN (R00549, EC 2.7.1.26). Catalysed by riboflavin kinase / FMN adenylyltransferase: HPC72_03970.
- FMN => FAD. ATP + FMN <=> Diphosphate + FAD (R00161, EC 2.7.7.2). Catalysed by riboflavin kinase / FMN adenylyltransferase: HPC72_03970.
- FMN => Reduced FMN. Reduced FMN + NADP+ <=> FMN + NADPH + H+ (R05706, EC 1.5.1.38). Catalysed by FMN reductase: HPC72_07865; FMN reductase (NADPH): HPC72_01145.

## Compounds on the reference map, across all species
FAD; GTP; FMN; D-Ribulose 5-phosphate; Dimethylallyl diphosphate; Riboflavin; Ribitol; Reduced riboflavin; 5-Amino-6-(5'-phosphoribosylamino)uracil; 2,5-Diamino-6-(5-phospho-D-ribosylamino)pyrimidin-4(3H)-one; FADH2; Prenol; Lumichrome; Reduced FMN; Dimethylbenzimidazole; 6,7-Dimethyl-8-(D-ribityl)lumazine; 5-Amino-6-(5'-phospho-D-ribitylamino)uracil; 5-Amino-6-(1-D-ribitylamino)uracil; 7-Hydroxy-6-methyl-8-ribityllumazine; L-3,4-Dihydroxybutan-2-one 4-phosphate; 2-Amino-5-formylamino-6-(5-phospho-D-ribosylamino)pyrimidin-4(3H)-one; 2,5-Diamino-6-(5-phospho-D-ribitylamino)pyrimidin-4(3H)-one; Dimethylallyl phosphate; Prenylated FMNH2

Name of this pathway: Riboflavin metabolism - Actinomyces marmotae
KEGG pathway amam00740
Class: Metabolism > Metabolism of cofactors and vitamins

## Related pathways
- Pentose phosphate pathway; Pentose and glucuronate interconversions; Purine metabolism; Porphyrin metabolism; Terpenoid backbone biosynthesis
